Polypeptide chain elongation in Pseudofrankia asymbiotica

Class: Protein biosynthesis. Proteins placed by automatic annotation (unreviewed entries).

Other members. Genes: efp (BL253_17385, A0A1V2IAE0)
